Organism: Oryza sativa Kitaake
Source: MapMan bin assignment (PLAZA 5.0)

Genes assigned to this bin (2):
- OsKitaake03g237800
- OsKitaake08g042500

MapMan bin: Cell cycle organisation > mitosis and meiosis > chromosome segregation > kinetochore proteins > NDC80 outer kinetochore complex > component NUF2
Identifier: 13.3.2.3.2.2
Parent bin: Cell cycle organisation > mitosis and meiosis > chromosome segregation > kinetochore proteins > NDC80 outer kinetochore complex
